CMP-3-deoxy-D-manno-octulosonate biosynthesis

Organism: Rosa chinensis
Source: RchinensisCyc enzyme list, placed on PMN pathways by enzyme name (computationally predicted pathway/genome database)

Steps:
1. D-ribulose 5-phosphate => aldehydo-D-arabinose 5-phosphate (EC 5.3.1.13; DARAB5PISOM-RXN)
   enzyme: D-arabinose 5-phosphate isomerase, encoded by RcHm_v2.0_Chr6g0287891
2. aldehydo-D-arabinose 5-phosphate <=> D-arabinofuranose 5-phosphate (RXN-16804; spontaneous)
3. D-arabinofuranose 5-phosphate + H2O + phosphoenolpyruvate => 3-deoxy-D-manno-octulosonate 8-phosphate + phosphate (EC 2.5.1.55; KDO-8PSYNTH-RXN)
   enzyme: 3-deoxy-D-manno-octulosonate 8-phosphate synthase, encoded by RcHm_v2.0_Chr5g0023881, RcHm_v2.0_Chr6g0274781, RcHm_v2.0_Chr2g0110821
4. 3-deoxy-D-manno-octulosonate 8-phosphate + H2O => 3-deoxy-α-D-manno-2-octulosonate + phosphate (EC 3.1.3.45; KDO-8PPHOSPHAT-RXN)
   no enzyme is linked to this step in the database
5. 3-deoxy-α-D-manno-2-octulosonate + CTP => CMP-3-deoxy-β-D-manno-octulosonate + diphosphate (EC 2.7.7.38; CPM-KDOSYNTH-RXN)
   enzyme: 3-deoxy-manno-octulosonate cytidylyltransferase, encoded by RcHm_v2.0_Chr5g0008351, RcHm_v2.0_Chr5g0033991

Genes (6): RcHm_v2.0_Chr6g0287891, RcHm_v2.0_Chr5g0023881, RcHm_v2.0_Chr6g0274781, RcHm_v2.0_Chr2g0110821, RcHm_v2.0_Chr5g0008351, RcHm_v2.0_Chr5g0033991

Identifier: PWY-1269
Synonyms: CMP-Kdo biosynthesis I
Pathway class: CMP-3-deoxy-D-manno-octulosonate Biosynthesis
Linked pathways: CMP-3-deoxy-β-D-manno-octulosonate -> Kdo transfer to lipid IVA I
Evidence in the reference record: experimental

Summary (from the reference record of this pathway):
This pathway is almost identical to CMP-KDO biosynthesis II (from D-arabinose 5-phosphate), were it not for the first step (D-arabinose 5-phosphate ← D-ribulose 5-phosphate) which has not been shown to exist in plants yet. The existence of a potential arabinose 5-phosphate isomerase has however been postulated, and a gene sharing sequence homology with the E. coli gene (kdsD) encoding this enzyme has been brought forward [PMID 15070398].
